Organism: Mycetocola manganoxydans. Proteins placed by automatic annotation (unreviewed entries).

Other members. Genes: D9V29_12040 (A0A3L6ZPH0)

Pathway: protein glycosylation (protein modification) in Mycetocola manganoxydans.
